Complex: Predicted complex ANXA13-ARMS2-BCL2L12
Organism: Homo sapiens
Complex Portal accession: CPX-14657

Components:
- ARMS2 (Age-related maculopathy susceptibility protein 2, UniProt P0C7Q2)
- ANXA13 (Annexin A13, UniProt P27216)
- BCL2L12 (Bcl-2-like protein 12, UniProt Q9HB09)

hu.MAP: huMAP3_12391.1
Evidence: machine learning method evidence used in automatic assertion (ECO:0008004)